Organism: Maricaulis salignorans. Proteins placed by automatic annotation (unreviewed entries).

Sub-pathway: lipid IV(A) from (3R)-3-hydroxytetradecanoyl-[acyl-carrier-protein] and UDP-N-acetyl-alpha-D-glucosamine
Step 2 of 6: UDP-3-O-acyl-N-acetylglucosamine deacetylase (EC 3.5.1.108). Genes: lpxC (SAMN04488568_10961, A0A1G9SF42)
  a UDP-3-O-[(3R)-3-hydroxyacyl]-N-acetyl-alpha-D-glucosamine + H2O = a UDP-3-O-[(3R)-3-hydroxyacyl]-alpha-D-glucosamine + acetate [RHEA:67816]
Step 6 of 6: tetraacyldisaccharide 4'-kinase (EC 2.7.1.130). Genes: lpxK (SAMN04488568_13113, A0A1G9X0I9)
  a lipid A disaccharide + ATP = a lipid IVA + ADP + H(+) [RHEA:67840]

Pathway: lipid IV(A) biosynthesis (glycolipid biosynthesis) in Maricaulis salignorans.
